MELO3C017292 targets
Cucumis melo, PlantRegMap

Method: promoter scan with the factor's binding motif, no further support

Genes with the motif in their promoter (468):
MELO3C000115, MELO3C000416, MELO3C000605, MELO3C000826, MELO3C000861, MELO3C001921, MELO3C001972, MELO3C001997, MELO3C002033, MELO3C002039, MELO3C002084, MELO3C002103, MELO3C002104, MELO3C002117, MELO3C002126, MELO3C002154, MELO3C002197, MELO3C002271, MELO3C002377, MELO3C002396, MELO3C002444, MELO3C002537, MELO3C002552, MELO3C002622, MELO3C002654,
MELO3C002676, MELO3C002781, MELO3C002862, MELO3C003032, MELO3C003061, MELO3C003111, MELO3C003116, MELO3C003119, MELO3C003147, MELO3C003162, MELO3C003190, MELO3C003295, MELO3C003357, MELO3C003403, MELO3C003409, MELO3C003435, MELO3C003681, MELO3C003709, MELO3C003710, MELO3C003755, MELO3C003799, MELO3C003847, MELO3C003964, MELO3C004009, MELO3C004029,
MELO3C004032, MELO3C004116, MELO3C004125, MELO3C004300, MELO3C004321, MELO3C004358, MELO3C004405, MELO3C004491, MELO3C004593, MELO3C004644, MELO3C004681, MELO3C004686, MELO3C004840, MELO3C004871, MELO3C004933, MELO3C004954, MELO3C005135, MELO3C005263, MELO3C005290, MELO3C005416, MELO3C005462, MELO3C005516, MELO3C005600, MELO3C005601, MELO3C005602,
MELO3C005618, MELO3C005651, MELO3C005688, MELO3C005705, MELO3C005786, MELO3C005867, MELO3C005947, MELO3C005987, MELO3C006001, MELO3C006088, MELO3C006124, MELO3C006162, MELO3C006182, MELO3C006202, MELO3C006229, MELO3C006353, MELO3C006368, MELO3C006370, MELO3C006435, MELO3C006442, MELO3C006534, MELO3C006539, MELO3C006544, MELO3C006606, MELO3C006615,
MELO3C006712, MELO3C006733, MELO3C006757, MELO3C006808, MELO3C006917, MELO3C007057, MELO3C007065, MELO3C007103, MELO3C007139, MELO3C007177, MELO3C007197, MELO3C007209, MELO3C007254, MELO3C007295, MELO3C007328, MELO3C007329, MELO3C007407, MELO3C007441, MELO3C007530, MELO3C007532, MELO3C007616, MELO3C007653, MELO3C007702, MELO3C007719, MELO3C007769,
MELO3C007800, MELO3C007820, MELO3C007853, MELO3C007900, MELO3C007942, MELO3C007955, MELO3C008018, MELO3C008060, MELO3C008095, MELO3C008191, MELO3C008248, MELO3C008313, MELO3C008335, MELO3C008418, MELO3C008422, MELO3C008573, MELO3C008666, MELO3C008728, MELO3C008731, MELO3C008798, MELO3C008985, MELO3C009014, MELO3C009160, MELO3C009238, MELO3C009245,
MELO3C009330, MELO3C009421, MELO3C009498, MELO3C009550, MELO3C009721, MELO3C009724, MELO3C009865, MELO3C009899, MELO3C009945, MELO3C009952, MELO3C009989, MELO3C009997, MELO3C010052, MELO3C010090, MELO3C010139, MELO3C010219, MELO3C010378, MELO3C010543, MELO3C010564, MELO3C010678, MELO3C010708, MELO3C010716, MELO3C010793, MELO3C010802, MELO3C010803,
MELO3C010833, MELO3C010840, MELO3C010916, MELO3C010925, MELO3C011067, MELO3C011111, MELO3C011177, MELO3C011178, MELO3C011221, MELO3C011271, MELO3C011466, MELO3C011479, MELO3C011556, MELO3C011571, MELO3C011577, MELO3C011611, MELO3C011629, MELO3C011651, MELO3C011664, MELO3C011708, MELO3C011732, MELO3C011786, MELO3C011848, MELO3C011905, MELO3C011921,
MELO3C011929, MELO3C011939, MELO3C011988, MELO3C011993, MELO3C012052, MELO3C012062, MELO3C012065, MELO3C012120, MELO3C012163, MELO3C012180, MELO3C012203, MELO3C012247, MELO3C012254, MELO3C012284, MELO3C012342, MELO3C012649, MELO3C012712, MELO3C012747, MELO3C012810, MELO3C012971, MELO3C013022, MELO3C013024, MELO3C013158, MELO3C013186, MELO3C013253,
MELO3C013291, MELO3C013292, MELO3C013298, MELO3C013306, MELO3C013335, MELO3C013342, MELO3C013410, MELO3C013510, MELO3C013530, MELO3C013624, MELO3C013738, MELO3C013771, MELO3C013801, MELO3C013813, MELO3C013862, MELO3C013964, MELO3C014111, MELO3C014117, MELO3C014118, MELO3C014400, MELO3C014516, MELO3C014544, MELO3C014672, MELO3C014689, MELO3C014872,
MELO3C014920, MELO3C014933, MELO3C015034, MELO3C015113, MELO3C015270, MELO3C015299, MELO3C015306, MELO3C015318, MELO3C015492, MELO3C015508, MELO3C015509, MELO3C015548, MELO3C015571, MELO3C015637, MELO3C015658, MELO3C015705, MELO3C015709, MELO3C015751, MELO3C015754, MELO3C015833, MELO3C015866, MELO3C015895, MELO3C015898, MELO3C015931, MELO3C015983,
MELO3C015998, MELO3C016012, MELO3C016139, MELO3C016142, MELO3C016163, MELO3C016190, MELO3C016237, MELO3C016275, MELO3C016289, MELO3C016366, MELO3C016393, MELO3C016394, MELO3C016600, MELO3C016637, MELO3C016733, MELO3C016736, MELO3C016860, MELO3C016896, MELO3C016917, MELO3C016922, MELO3C016948, MELO3C016975, MELO3C016991, MELO3C016995, MELO3C016997,
MELO3C017139, MELO3C017155, MELO3C017280, MELO3C017298, MELO3C017309, MELO3C017333, MELO3C017476, MELO3C017545, MELO3C017547, MELO3C017623, MELO3C017785, MELO3C017789, MELO3C017968, MELO3C017993, MELO3C018000, MELO3C018002, MELO3C018004, MELO3C018126, MELO3C018231, MELO3C018270, MELO3C018282, MELO3C018305, MELO3C018324, MELO3C018409, MELO3C018497,
MELO3C018528, MELO3C018608, MELO3C018674, MELO3C018739, MELO3C018749, MELO3C018761, MELO3C018785, MELO3C018813, MELO3C019124, MELO3C019177, MELO3C019195, MELO3C019223, MELO3C019229, MELO3C019269, MELO3C019387, MELO3C019405, MELO3C019630, MELO3C019642, MELO3C019677, MELO3C019682, MELO3C019732, MELO3C019761, MELO3C019872, MELO3C020086, MELO3C020106,
MELO3C020138, MELO3C020222, MELO3C020406, MELO3C020471, MELO3C020499, MELO3C020500, MELO3C020510, MELO3C020518, MELO3C020532, MELO3C020535, MELO3C020648, MELO3C020649, MELO3C020695, MELO3C020847, MELO3C020887, MELO3C020948, MELO3C020957, MELO3C020966, MELO3C021081, MELO3C021091, MELO3C021188, MELO3C021453, MELO3C021553, MELO3C021629, MELO3C021678,
MELO3C021737, MELO3C021760, MELO3C021788, MELO3C021811, MELO3C021812, MELO3C021822, MELO3C021850, MELO3C021896, MELO3C021923, MELO3C021938, MELO3C021951, MELO3C021993, MELO3C022005, MELO3C022015, MELO3C022030, MELO3C022202, MELO3C022218, MELO3C022307, MELO3C022433, MELO3C022550, MELO3C022694, MELO3C022729, MELO3C022787, MELO3C022837, MELO3C022941,
MELO3C022961, MELO3C023015, MELO3C023041, MELO3C023069, MELO3C023108, MELO3C023122, MELO3C023230, MELO3C023255, MELO3C023291, MELO3C023386, MELO3C023439, MELO3C023441, MELO3C023494, MELO3C023512, MELO3C023542, MELO3C023563, MELO3C023591, MELO3C023615, MELO3C023618, MELO3C023697, MELO3C023940, MELO3C024034, MELO3C024035, MELO3C024038, MELO3C024067,
MELO3C024085, MELO3C024088, MELO3C024156, MELO3C024259, MELO3C024337, MELO3C024464, MELO3C024467, MELO3C024499, MELO3C024767, MELO3C024872, MELO3C025054, MELO3C025055, MELO3C025140, MELO3C025142, MELO3C025232, MELO3C025329, MELO3C025419, MELO3C025439, MELO3C025517, MELO3C025751, MELO3C025898, MELO3C025921, MELO3C026011, MELO3C026017, MELO3C026050,
MELO3C026095, MELO3C026096, MELO3C026109, MELO3C026117, MELO3C026237, MELO3C026246, MELO3C026368, MELO3C026404, MELO3C026552, MELO3C026656, MELO3C026704, MELO3C026722, MELO3C026732, MELO3C026859, MELO3C026970, MELO3C026992, MELO3C027024, MELO3C027376
